Pathway: Mucin type O-glycan biosynthesis - Oryctolagus cuniculus (rabbit)
KEGG pathway ocu00512
Organism: Oryctolagus cuniculus (rabbit) (Eukaryotes > Animals > Mammals > Lagomorpha)
Genes are placed on KEGG's reference pathway by orthology. The organism may not use every step.
Class: Metabolism > Glycan biosynthesis and metabolism

O-glycans are a class of glycans that modify serine or threonine residues of proteins. Biosynthesis of O-glycans starts from the transfer of N-acetylgalactosamine (GalNAc) to serine or threonine. The first GalNAc may be extended with sugars including galactose, N-acetylglucosamine, fucose, or sialic acid, but not mannose, glucose, or xylose. Depending on the sugars added, there are four common O-glycan core structures, cores 1 through 4, and an additional four, cores 5 though 8. Mucins are highly O-glycosylated glycoproteins ubiquitous in mucous secretions on cell surfaces and in body fluids. Mucin O-glycans can be branched, and many sugars or groups of sugars are antigenic. Important modifications of mucin O-glycans include O-acetylation of sialic acid and O-sulfation of galactose and N-acetylglucosamine.

O-glycan biosynthesis, mucin type core (module M00056, complete in this genome):
1. [Protein]-L-serine + UDP-N-acetyl-D-galactosamine => Tn antigen. UDP-N-acetyl-D-galactosamine + [Protein]-L-serine <=> UDP + Tn antigen (R05907, EC 2.4.1.41). Catalysed by polypeptide N-acetylgalactosaminyltransferase: GALNT9 (100351553), GALNT16 (100346834), GALNTL5 (100353435), GALNT11 (100349001), GALNTL6 (100355846), GALNT7 (100347719), GALNT15 (100343323), GALNT2 (100338673), GALNT10 (100349389), GALNT14 (100344390), GALNT13 (100353091), GALNT5 (100356802), GALNT3 (100353918), GALNT1 (100351664), GALNT8 (100343562), GALNT12 (100346333), GALNT6 (100348815), GALNT4 (100356180), GALNT17 (100352324), GALNT18 (100349215).
2. Tn antigen => Thomsen-Friedenreich antigen. UDP-D-galactose + Tn antigen <=> UDP + Thomsen-Friedenreich antigen (R05908, EC 2.4.1.122). Catalysed by glycoprotein-N-acetylgalactosamine 3-beta-galactosyltransferase: C1GALT1 (100359047); C1GALT1-specific chaperone 1: C1GALT1C1 (100340186).
3. Thomsen-Friedenreich antigen => (Gal)1 (GalNAc)1 (GlcNAc)1 (Ser/Thr)1. UDP-N-acetyl-D-glucosamine + Thomsen-Friedenreich antigen <=> UDP + G00025 (R05912, EC 2.4.1.102). Catalysed by beta-1,3-galactosyl-O-glycosyl-glycoprotein beta-1,6-N-acetylglucosaminyltransferase: GCNT1 (100347030); N-acetylglucosaminyltransferase 3, mucin type: GCNT3 (100356389); beta-1,6-N-acetylglucosaminyltransferase 4: GCNT4 (100358309).
4. From the product of step 1: Tn antigen => (GalNAc)1 (GlcNAc)1 (Ser/Thr)1. UDP-N-acetyl-D-glucosamine + Tn antigen <=> UDP + G00028 (R05909, EC 2.4.1.147). Catalysed by acetylgalactosaminyl-O-glycosyl-glycoprotein beta-1,3-N-acetylglucosaminyltransferase: B3GNT6 (100351306).
5. (GalNAc)1 (GlcNAc)1 (Ser/Thr)1 => (GalNAc)1 (GlcNAc)2 (Ser/Thr)1. UDP-N-acetyl-D-glucosamine + G00028 <=> UDP + G00029 (R05915, EC 2.4.1.148). Catalysed by N-acetylglucosaminyltransferase 3, mucin type: GCNT3.
6. From the product of step 1: Tn antigen => (GalNAc)1 (GlcNAc)1 (Ser/Thr)1. UDP-N-acetyl-D-glucosamine + Tn antigen <=> UDP + G00031 (R05910, EC 2.4.1.102). Catalysed by beta-1,3-galactosyl-O-glycosyl-glycoprotein beta-1,6-N-acetylglucosaminyltransferase: GCNT1.

Further reactions:
Tn antigen => Sialyl-Tn antigen. CMP-N-acetylneuraminate + Tn antigen <=> CMP + Sialyl-Tn antigen (R05911, EC 2.4.3.3). Catalysed by alpha-N-acetylgalactosaminide alpha-2,6-sialyltransferase (sialyltransferase 7A): ST6GALNAC1 (100357022).
Thomsen-Friedenreich antigen => Sialyl T antigen. CMP-N-acetylneuraminate + Thomsen-Friedenreich antigen <=> CMP + Sialyl T antigen (R05913, EC 2.4.3.4). Catalysed by beta-galactoside alpha-2,3-sialyltransferase (sialyltransferase 4A): ST3GAL1 (100339631); beta-galactoside alpha-2,3-sialyltransferase (sialyltransferase 4B): ST3GAL2 (100339474).
Sialyl T antigen => (Gal)1 (GalNAc)1 (Neu5Ac)2 (Ser/Thr)1. CMP-N-acetylneuraminate + Sialyl T antigen <=> CMP + G00027 (R05914, EC 2.4.3.3, 2.4.3.7). Catalysed by N-acetylgalactosaminide alpha-2,6-sialyltransferase (sialyltransferase 7C): ST6GALNAC3 (100345091); N-acetylgalactosaminide alpha-2,6-sialyltransferase (sialyltransferase 7D): ST6GALNAC4 (100356933); alpha-N-acetylgalactosaminide alpha-2,6-sialyltransferase (sialyltransferase 7A): ST6GALNAC1; alpha-N-acetylgalactosaminide alpha-2,6-sialyltransferase (sialyltransferase 7B): ST6GALNAC2 (103345771).
Thomsen-Friedenreich antigen => (Gal)1 (GalNAc)1 (Neu5Ac)1 (Ser/Thr)1. CMP-N-acetylneuraminate + Thomsen-Friedenreich antigen <=> CMP + G10794 (R12704, EC 2.4.3.3). Catalysed by alpha-N-acetylgalactosaminide alpha-2,6-sialyltransferase (sialyltransferase 7A): ST6GALNAC1; alpha-N-acetylgalactosaminide alpha-2,6-sialyltransferase (sialyltransferase 7B): ST6GALNAC2.
(GalNAc)1 (GlcNAc)1 (Ser/Thr)1 => (Gal)1 (GalNAc)1 (GlcNAc)1 (Ser/Thr)1. UDP-D-galactose + G00031 <=> UDP + G00032 (R07628, EC 2.4.1.-). Catalysed by beta-1,4-galactosyltransferase 5: B4GALT5 (100351465).

Modules complete in this genome:
O-glycan biosynthesis, mucin type core (M00056)
